A KEGG organism pathway
Organism: Ferrovibrio terrae (Prokaryotes > Bacteria > Alphaproteobacteria > Ferrovibrio)
Genes are placed on KEGG's reference pathway by orthology. The organism may not use every step.

Reaction sequence 1:
Step 1: D-Fructose 6-phosphate <=> D-Mannose 6-phosphate. D-Mannose 6-phosphate <=> D-Fructose 6-phosphate (R00772, EC 5.3.1.8). Catalysed by mannose-1-phosphate guanylyltransferase / mannose-6-phosphate isomerase: FNB15_10725.
Step 2: D-Mannose 6-phosphate <=> D-Mannose 1-phosphate (R01818, EC 5.4.2.8). Catalysed by phosphomannomutase: FNB15_10710.
Step 3: D-Mannose 1-phosphate => GDP-mannose. GTP + D-Mannose 1-phosphate <=> Diphosphate + GDP-mannose (R00885, EC 2.7.7.13). Catalysed by mannose-1-phosphate guanylyltransferase / mannose-6-phosphate isomerase: FNB15_10725.

Reaction sequence 2:
Step 1: GDP-mannose => GDP-4-dehydro-6-deoxy-D-mannose. GDP-mannose <=> GDP-4-dehydro-6-deoxy-D-mannose + H2O (R00888, EC 4.2.1.47). Catalysed by GDPmannose 4,6-dehydratase: gmd (FNB15_10785).
Step 2: GDP-4-dehydro-6-deoxy-D-mannose => GDP-L-fucose. GDP-L-fucose + NADP+ <=> GDP-4-dehydro-6-deoxy-D-mannose + NADPH + H+ (R05692, EC 1.1.1.271). Catalysed by GDP-L-fucose synthase: FNB15_10780, FNB15_03125.

Further reactions:
- D-Fructose => D-Fructose 6-phosphate. ATP + D-Fructose <=> ADP + D-Fructose 6-phosphate (R00760, EC 2.7.1.4). Catalysed by fructokinase: FNB15_15695.
- D-Fructose 1,6-bisphosphate => D-Fructose 6-phosphate. D-Fructose 1,6-bisphosphate + H2O <=> D-Fructose 6-phosphate + Orthophosphate (R00762, EC 3.1.3.11). Catalysed by fructose-1,6-bisphosphatase II: glpX (FNB15_01700); fructose-1,6-bisphosphatase II / sedoheptulose-1,7-bisphosphatase: glpX (FNB15_15805).
- D-Fructose 1,6-bisphosphate <=> D-Glyceraldehyde 3-phosphate. D-Fructose 1,6-bisphosphate <=> Glycerone phosphate + D-Glyceraldehyde 3-phosphate (R01068, EC 4.1.2.13). Catalysed by fructose-bisphosphate aldolase, class I: FNB15_11875.
- D-Glyceraldehyde 3-phosphate <=> Glycerone phosphate (R01015, EC 5.3.1.1). Catalysed by triosephosphate isomerase (TIM): FNB15_14870.
- D-Fructose 1-phosphate <=> Glycerone phosphate + D-Glyceraldehyde (R02568, EC 4.1.2.13). Catalysed by fructose-bisphosphate aldolase, class I: FNB15_11875.
- D-Mannose => D-Mannose 6-phosphate. Protein N(pi)-phospho-L-histidine + D-Mannose <=> Protein histidine + D-Mannose 6-phosphate (R02630, EC 2.7.1.191). Catalysed by mannose PTS system EIIA component: FNB15_02405.
- 2-Dehydro-3-deoxy-L-rhamnonate => 2,4-Diketo-3-deoxy-L-fuconate. 2-Dehydro-3-deoxy-L-rhamnonate + NAD+ <=> 2,4-Diketo-3-deoxy-L-fuconate + NADH + H+ (R11339, EC 1.1.1.401). Catalysed by 2-dehydro-3-deoxy-L-rhamnonate dehydrogenase (NAD+): FNB15_04205.
- D-Allose 6-phosphate <=> D-Allulose 6-phosphate (R09030, EC 5.3.1.6). Catalysed by ribose 5-phosphate isomerase B: rpiB (FNB15_16515).
- L-Fucose => L-Fucono-1,5-lactone. L-Fucose + NAD+ <=> L-Fucono-1,5-lactone + NADH + H+ (R08926, EC 1.1.1.122). Catalysed by D-threo-aldose 1-dehydrogenase: FNB15_20365.
- L-Fucono-1,5-lactone => L-Fuconate. L-Fucono-1,5-lactone + H2O <=> L-Fuconate (R10689, EC 3.1.1.120). Catalysed by L-fucono-1,5-lactonase: FNB15_20360.
- 2-Dehydro-3-deoxy-L-fuconate => 2,4-Diketo-3-deoxy-L-fuconate. 2-Dehydro-3-deoxy-L-fuconate + NAD+ <=> 2,4-Diketo-3-deoxy-L-fuconate + NADH + H+ (R10690, EC 1.1.1.434). Catalysed by 2-dehydro-3-deoxy-L-fuconate 4-dehydrogenase: FNB15_01420.

This pathway is Fructose and mannose metabolism - Ferrovibrio terrae.
KEGG pathway fer00051
Class: Metabolism > Carbohydrate metabolism

Modules complete in this genome:
- GDP-L-Fuc biosynthesis, GDP-Man => GDP-L-Fuc (M01016)
- GDP-Man biosynthesis, Fru-6P => GDP-Man (M01000)
